A KEGG organism pathway
Organism: Psilocybe cubensis (magic mushroom) (Eukaryotes > Fungi > Basidiomycetes > Agaricomycetes)
Genes are placed on KEGG's reference pathway by orthology. The organism may not use every step.
Only part of this genome's gene assignments is listed here.

Interactions and regulation (reference wiring, genes placed by orthology):
Sirolimus (JAN/USAN/INN) is linked to JR316_0008019 [MTOR] (relation type not given).
JR316_0008019 [MTOR] activates JR316_0002338 [SNRPD3].
JR316_0002011 [PBS2] activates JR316_0000514 [P38] by phosphorylation.
JR316_0000514 [P38] indirectly activates JR316_0001168 [CSNK2A].

Genes:
JR316_0008705: Phosphatidylinositol 4-phosphate 5-kinase its3 [K00889; EC 2.7.1.68]
JR316_0001247: DNA polymerase gamma, mitochondrial [K02332; EC 2.7.7.7]
JR316_0007172: Protein kinase C-like [K02677; EC 2.7.11.13]
JR316_0001168: Casein kinase II subunit alpha [K03097; EC 2.7.11.1]
JR316_0000514: MAPK protein hog1 [K04441; EC 2.7.11.24]
JR316_0002066: Mitogen-activated protein kinase slt2\/MPK1 [K04464; EC 2.7.11.24]
JR316_0008019: Serine\/threonine-protein kinase tor2 [K07203; EC 2.7.11.1]
JR316_0003196: ubiquitin-like protein atg8 [K08341]
JR316_0002338: Small nuclear ribonucleoprotein Sm D3 [K11088]
JR316_0002011: Protein kinase wis1 [K11227; EC 2.7.12.2]
JR316_0003809: LETM1 domain-containing protein mdm28, mitochondrial [K17800]
JR316_0008171: mitochondrial membrane protein [K17969]
JR316_0000694: Protein phosphatase 2C-like protein 4 [K19708; EC 3.1.3.16, 3.1.3.43]

The pathway described above: Mitophagy - yeast - Psilocybe cubensis (magic mushroom)
KEGG pathway pcub04139
Class: Cellular Processes > Transport and catabolism
